Coenzyme A biosynthesis in Mycobacterium parascrofulaceum ATCC BAA-614

Class: Cofactor biosynthesis. Proteins placed by automatic annotation (unreviewed entries).

Sub-pathway: CoA from (R)-pantothenate
Step 1 of 5: pantothenate kinase (EC 2.7.1.33). Genes: coaX (HMPREF0591_2531, D5P8N7), coaA (HMPREF0591_5007, D5PFR3)
  (R)-pantothenate + ATP = (R)-4'-phosphopantothenate + ADP + H(+) [RHEA:16373]
Step 3 of 5: phosphopantothenoylcysteine decarboxylase (EC 4.1.1.36); phosphopantothenate--cysteine ligase (CTP) (EC 6.3.2.5). Genes: coaBC (HMPREF0591_5756, D5PHW2)
  N-[(R)-4-phosphopantothenoyl]-L-cysteine + H(+) = (R)-4'-phosphopantetheine + CO2 [RHEA:16793]
  (R)-4'-phosphopantothenate + L-cysteine + CTP = N-[(R)-4-phosphopantothenoyl]-L-cysteine + CMP + diphosphate + H(+) [RHEA:19397]
Step 4 of 5: pantetheine-phosphate adenylyltransferase (EC 2.7.7.3). Genes: coaD (HMPREF0591_6159, D5PJ15)
  (R)-4'-phosphopantetheine + ATP + H(+) = 3'-dephospho-CoA + diphosphate [RHEA:19801]
Step 5 of 5: dephospho-CoA kinase (EC 2.7.1.24). Genes: coaE (HMPREF0591_0513, D5P2W9)
  3'-dephospho-CoA + ATP = ADP + CoA + H(+) [RHEA:18245]
